CoA synthesis in Clostridioides difficile ERR2221219
Subsystem of AGORA2 Clostridioides difficile ERR2221219, a genome-scale metabolic model of Clostridioides difficile ERR2221219, version 2.01. It holds 9 reactions and 7 genes.

- apoprotein + CoA -> acyl carrier protein + H+ + adenosine 3,5-bismonophosphate(4-) in the cytosol. acyl-carrier protein synthase (EC 2.7.8.7), encoded by ERR2221219.contigs.RAST.CDS.247. MetaNetX MNXR81542.
- 3-methyl-2-oxobutanoate + H2O + 5,10-Methylenetetrahydrofolate -> 2-Dehydropantoate + 5,6,7,8-Tetrahydrofolate in the cytosol. 3-methyl-2-oxobutanoate hydroxymethyltransferase (EC 2.1.2.11), encoded by ERR2221219.contigs.RAST.CDS.2192. MetaNetX MNXR3626.
- beta-alanine + ATP + (R)-Pantoate -> AMP + H+ + (R)-Pantothenate + Diphosphate in the cytosol. pantothenate synthase (EC 6.3.2.1), encoded by ERR2221219.contigs.RAST.CDS.2193. MetaNetX MNXR4088.
- ATP + (R)-Pantothenate -> D-4-Phosphopantothenate + ADP + H+ in the cytosol. Pantothenate Kinase (EC 2.7.1.33), encoded by ERR2221219.contigs.RAST.CDS.942. Rhea 16376; KEGG R03018; MetaNetX MNXR103050.
- D-4-Phosphopantothenate + ATP + L-cysteine -> N-((R)-4-Phosphopantothenoyl)-L-cysteine + AMP + H+ + Diphosphate in the cytosol. Phosphopantothenate-Cysteine Ligase (EC 6.3.2.-, 6.3.2.5), encoded by ERR2221219.contigs.RAST.CDS.1838. Rhea 25159; KEGG R04230; MetaNetX MNXR103120.
- N-((R)-4-Phosphopantothenoyl)-L-cysteine + H+ -> CO2 + Pantetheine 4-phosphate in the cytosol. Phosphopantothenoylcysteine Decarboxylase (EC 4.1.1.36), encoded by ERR2221219.contigs.RAST.CDS.1838 and ERR2221219.contigs.RAST.CDS.1838. Rhea 16796; KEGG R03269; MetaNetX MNXR103098.
- ATP + H+ + Pantetheine 4-phosphate -> Dephospho-CoA + Diphosphate in the cytosol. Phosphopantetheine Adenylyltransferase (Ec 2.7.7.3), encoded by ERR2221219.contigs.RAST.CDS.1819. MetaNetX MNXR4514.
- ATP + Dephospho-CoA -> ADP + CoA + H+ in the cytosol. Dephospho Coenzyme A Kinase (EC 2.7.1.24), encoded by ERR2221219.contigs.RAST.CDS.3560. Rhea 18248; KEGG R00130; MetaNetX MNXR97762.
- D-4-Phosphopantothenate + CTP + L-cysteine -> N-((R)-4-Phosphopantothenoyl)-L-cysteine + CMP + H+ + Diphosphate in the cytosol. (R)-4-Phosphopantothenate:L-Cysteine Ligase Ec:6.3.2.5, encoded by ERR2221219.contigs.RAST.CDS.1838. MetaNetX MNXR4400.